L-arginine biosynthesis in Lachancea nothofagi CBS 11611

Class: Amino-acid biosynthesis. Proteins placed by automatic annotation (unreviewed entries).

Sub-pathway: L-arginine from L-ornithine and carbamoyl phosphate
Step 3 of 3: argininosuccinate lyase (EC 4.3.2.1). Genes: LANO_0D10990G (A0A1G4JL25), LANO_0H25136G (A0A1G4KNX8)
  2-(N(omega)-L-arginino)succinate = fumarate + L-arginine [RHEA:24020]

Sub-pathway: N(2)-acetyl-L-ornithine from L-glutamate
Step 1 of 4: amino-acid N-acetyltransferase (EC 2.3.1.1). Genes: LANO_0F06062G (A0A1G4K8F8)
  L-glutamate + acetyl-CoA = N-acetyl-L-glutamate + CoA + H(+) [RHEA:24292]
Step 1 of 4: amino-acid N-acetyltransferase (EC 2.3.1.1); glutamate N-acetyltransferase (EC 2.3.1.35). Genes: LANO_0E13344G (A0A1G4JZ54)
  L-glutamate + acetyl-CoA = N-acetyl-L-glutamate + CoA + H(+) [RHEA:24292]
  N(2)-acetyl-L-ornithine + L-glutamate = N-acetyl-L-glutamate + L-ornithine [RHEA:15349]

Not placed at a step:
Other members. Genes: LANO_0B06832G (A0A1G4IZ77), LANO_0F00716G (A0A1G4K5I7), LANO_0G06040G (A0A1G4KGW8)
